Lipids in Rhodococcus rhodnii NBRC 100604
Subsystem of EMBL GEMs Rhodococcus rhodnii NBRC 100604, a genome-scale metabolic model of Rhodococcus rhodnii NBRC 100604. It holds 5 reactions and 4 genes.
The model file names no subsystems; reactions are grouped by the subsystem or pathway that their identifiers have in BiGG, VMH, KEGG or MetaCyc, so a group may be only a fragment of its pathway.

1. Acetyl CoA C acyltransferase  decanoyl CoA, EC 2.3.1.16
   Acetyl-CoA + Decanoyl CoA <=> 3-Oxododecanoyl-CoA + CoA  (cytosol)
   Genes: WP_040774159.1

2. Acetyl CoA C acyltransferase  dodecanoyl CoA
   Acetyl-CoA + Dodecanoyl CoA n C120CoA <=> 3-Oxotetradecanoyl-CoA + CoA  (cytosol)
   Genes: WP_040774159.1

3. Acyl CoA dehydrogenase  2 methylbutnoyl CoA, EC 1.3.99.2
   O2 + 2 2-Methylbutanoyl-CoA => 2 H2O + 2 Trans-2-Methylbut-2-enoyl-CoA  (cytosol)
   Genes: WP_010837262.1 or WP_051111245.1

4. Acyl CoA dehydrogenase  decanoyl CoA, EC 1.1.1, 1.3.99.3
   NAD+ + Decanoyl CoA <=> Trans-Dec-2-enoyl-CoA + H+ + NADH  (cytosol)
   Genes: WP_040774501.1

5. Acyl CoA dehydrogenase  dodecanoyl CoA
   NAD+ + Dodecanoyl CoA n C120CoA <=> H+ + NADH + Trans Dodec 2 enoyl CoA  (cytosol)
   Genes: WP_040774501.1

Genes: WP_040774159.1, WP_010837262.1, WP_051111245.1, WP_040774501.1